ecMitoYeast_batch (mitoYeast-GEM): AGE-RAGE signaling pathway in diabetic complications
Organism: Saccharomyces cerevisiae S288C
16 reactions and 1 gene.

1. PI 4,5-P2 phospholipase C (1-16:0, 2-16:1), cytoplasm (No1)
   H2O + 1-phosphatidyl-1D-myo-inositol 4,5-bisphosphate (1-16:0, 2-16:1) + 3.2023e-07 holo_prot_P32383 → H+ + diglyceride (1-16:0, 2-16:1) + 1D-myo-inositol 1,4,5-trisphosphate  (cytoplasm)
   Genes: PLC1 [YPL268W]

2. PI 4,5-P2 phospholipase C (1-16:1, 2-16:1), cytoplasm (No1)
   H2O + 1-phosphatidyl-1D-myo-inositol 4,5-bisphosphate (1-16:1, 2-16:1) + 3.2023e-07 holo_prot_P32383 → H+ + 1D-myo-inositol 1,4,5-trisphosphate + diglyceride (1-16:1, 2-16:1)  (cytoplasm)
   Genes: PLC1 [YPL268W]

3. PI 4,5-P2 phospholipase C (1-18:0, 2-16:1), cytoplasm (No1)
   H2O + 1-phosphatidyl-1D-myo-inositol 4,5-bisphosphate (1-18:0, 2-16:1) + 3.2023e-07 holo_prot_P32383 → H+ + 1D-myo-inositol 1,4,5-trisphosphate + diglyceride (1-18:0, 2-16:1)  (cytoplasm)
   Genes: PLC1 [YPL268W]

4. PI 4,5-P2 phospholipase C (1-18:1, 2-16:1), cytoplasm (No1)
   H2O + 1-phosphatidyl-1D-myo-inositol 4,5-bisphosphate (1-18:1, 2-16:1) + 3.2023e-07 holo_prot_P32383 → H+ + 1D-myo-inositol 1,4,5-trisphosphate + diglyceride (1-18:1, 2-16:1)  (cytoplasm)
   Genes: PLC1 [YPL268W]

5. PI 4,5-P2 phospholipase C (1-16:0, 2-18:1), cytoplasm (No1)
   H2O + 1-phosphatidyl-1D-myo-inositol 4,5-bisphosphate (1-16:0, 2-18:1) + 3.2023e-07 holo_prot_P32383 → H+ + 1D-myo-inositol 1,4,5-trisphosphate + diglyceride (1-16:0, 2-18:1)  (cytoplasm)
   Genes: PLC1 [YPL268W]

6. PI 4,5-P2 phospholipase C (1-16:1, 2-18:1), cytoplasm (No1)
   H2O + 1-phosphatidyl-1D-myo-inositol 4,5-bisphosphate (1-16:1, 2-18:1) + 3.2023e-07 holo_prot_P32383 → H+ + 1D-myo-inositol 1,4,5-trisphosphate + diglyceride (1-16:1, 2-18:1)  (cytoplasm)
   Genes: PLC1 [YPL268W]

7. PI 4,5-P2 phospholipase C (1-18:0, 2-18:1), cytoplasm (No1)
   H2O + 1-phosphatidyl-1D-myo-inositol 4,5-bisphosphate (1-18:0, 2-18:1) + 3.2023e-07 holo_prot_P32383 → H+ + 1D-myo-inositol 1,4,5-trisphosphate + diglyceride (1-18:0, 2-18:1)  (cytoplasm)
   Genes: PLC1 [YPL268W]

8. PI 4,5-P2 phospholipase C (1-18:1, 2-18:1), cytoplasm (No1)
   H2O + 1-phosphatidyl-1D-myo-inositol 4,5-bisphosphate (1-18:1, 2-18:1) + 3.2023e-07 holo_prot_P32383 → H+ + 1D-myo-inositol 1,4,5-trisphosphate + diglyceride (1-18:1, 2-18:1)  (cytoplasm)
   Genes: PLC1 [YPL268W]

9. PI 4,5-P2 phospholipase C (1-16:0, 2-16:1), nucleus (No1)
   H2O [nucleus] + 1-phosphatidyl-1D-myo-inositol 4,5-bisphosphate (1-16:0, 2-16:1) [nucleus] + 3.2023e-07 holo_prot_P32383 [cytoplasm] → 1D-myo-inositol 1,4,5-trisphosphate [nucleus] + H+ [nucleus] + diglyceride (1-16:0, 2-16:1) [nucleus]
   Genes: PLC1 [YPL268W]

10. PI 4,5-P2 phospholipase C (1-16:1, 2-16:1), nucleus (No1)
   H2O [nucleus] + 1-phosphatidyl-1D-myo-inositol 4,5-bisphosphate (1-16:1, 2-16:1) [nucleus] + 3.2023e-07 holo_prot_P32383 [cytoplasm] → 1D-myo-inositol 1,4,5-trisphosphate [nucleus] + H+ [nucleus] + diglyceride (1-16:1, 2-16:1) [nucleus]
   Genes: PLC1 [YPL268W]

11. PI 4,5-P2 phospholipase C (1-18:0, 2-16:1), nucleus (No1)
   H2O [nucleus] + 1-phosphatidyl-1D-myo-inositol 4,5-bisphosphate (1-18:0, 2-16:1) [nucleus] + 3.2023e-07 holo_prot_P32383 [cytoplasm] → 1D-myo-inositol 1,4,5-trisphosphate [nucleus] + H+ [nucleus] + diglyceride (1-18:0, 2-16:1) [nucleus]
   Genes: PLC1 [YPL268W]

12. PI 4,5-P2 phospholipase C (1-18:1, 2-16:1), nucleus (No1)
   H2O [nucleus] + 1-phosphatidyl-1D-myo-inositol 4,5-bisphosphate (1-18:1, 2-16:1) [nucleus] + 3.2023e-07 holo_prot_P32383 [cytoplasm] → 1D-myo-inositol 1,4,5-trisphosphate [nucleus] + H+ [nucleus] + diglyceride (1-18:1, 2-16:1) [nucleus]
   Genes: PLC1 [YPL268W]

13. PI 4,5-P2 phospholipase C (1-16:0, 2-18:1), nucleus (No1)
   H2O [nucleus] + 1-phosphatidyl-1D-myo-inositol 4,5-bisphosphate (1-16:0, 2-18:1) [nucleus] + 3.2023e-07 holo_prot_P32383 [cytoplasm] → 1D-myo-inositol 1,4,5-trisphosphate [nucleus] + H+ [nucleus] + diglyceride (1-16:0, 2-18:1) [nucleus]
   Genes: PLC1 [YPL268W]

14. PI 4,5-P2 phospholipase C (1-16:1, 2-18:1), nucleus (No1)
   H2O [nucleus] + 1-phosphatidyl-1D-myo-inositol 4,5-bisphosphate (1-16:1, 2-18:1) [nucleus] + 3.2023e-07 holo_prot_P32383 [cytoplasm] → 1D-myo-inositol 1,4,5-trisphosphate [nucleus] + H+ [nucleus] + diglyceride (1-16:1, 2-18:1) [nucleus]
   Genes: PLC1 [YPL268W]

15. PI 4,5-P2 phospholipase C (1-18:0, 2-18:1), nucleus (No1)
   H2O [nucleus] + 1-phosphatidyl-1D-myo-inositol 4,5-bisphosphate (1-18:0, 2-18:1) [nucleus] + 3.2023e-07 holo_prot_P32383 [cytoplasm] → 1D-myo-inositol 1,4,5-trisphosphate [nucleus] + H+ [nucleus] + diglyceride (1-18:0, 2-18:1) [nucleus]
   Genes: PLC1 [YPL268W]

16. PI 4,5-P2 phospholipase C (1-18:1, 2-18:1), nucleus (No1)
   H2O [nucleus] + 1-phosphatidyl-1D-myo-inositol 4,5-bisphosphate (1-18:1, 2-18:1) [nucleus] + 3.2023e-07 holo_prot_P32383 [cytoplasm] → 1D-myo-inositol 1,4,5-trisphosphate [nucleus] + H+ [nucleus] + diglyceride (1-18:1, 2-18:1) [nucleus]
   Genes: PLC1 [YPL268W]